A KEGG organism pathway
Organism: Bacillus pumilus SAFR-032 (Prokaryotes > Bacteria > Bacilli > Bacillus)
The steps and any description are KEGG's general ones. This genome's genes are matched to them by orthology.

Interactions and regulation (reference wiring, genes placed by orthology):
Key: -> activation, -| inhibition, => induced expression, =| repressed expression, --- binding, -+- dissociation, ..> indirect effect, -/- lost interaction, ... state change.
Orthophosphate is linked to the complex of pstB/BPUM_2224 [pstB] + BPUM_2225 [pstA] + BPUM_2226 [pstC] + BPUM_2227 [pstS] (relation type not given)
L-Glutamine is linked to the complex of BPUM_3490 [glnQ] + BPUM_04355 [glnP] + BPUM_04360 [glnH] (relation type not given)
Teichoic acid is linked to the complex of BPUM_3220 [tagH] + BPUM_3221 [tagG] (relation type not given)
L-Aspartate/L-Glutamate/L-Glutamine is linked to the complex of BPUM_2383 [peb1A] + BPUM_2384 [peb1B]/BPUM_2385 [peb1B] + BPUM_2382 [peb1C] (relation type not given)
Sodium cation is linked to the complex of BPUM_0252 [natA] + BPUM_0253 [natB] (relation type not given)
Molybdate is linked to the complex of BPUM_3003 [modB] + BPUM_3002 [modA] (relation type not given)
L-Cystine is linked to the complex of BPUM_0338 [tcyC] + BPUM_0304 [tcyB]/BPUM_0339 [tcyB] + BPUM_0305 [tcyA]/BPUM_0340 [tcyA] (relation type not given)
L-Cystine is linked to the complex of BPUM_2342 [tcyN] + BPUM_2345 [tcyM] + BPUM_2344 [tcyL] + BPUM_2343 [tcyK] (relation type not given)
Bacitracin is linked to the complex of BPUM_2594 [bceA] + BPUM_2595 [bceB] (relation type not given)
L-Arginine/L-Lysine/L-Histidine is linked to the complex of BPUM_2138 [artP] + BPUM_2137 [artQ] + BPUM_2136 [artR] (relation type not given)
S-Methyl-L-cysteine is linked to the complex of BPUM_0349 [yxeO] + BPUM_0348 [yxeN] + BPUM_0347 [yxeM] (relation type not given)
Maltose/Maltodextrin is linked to BPUM_0922 [msmX] (relation type not given)
Betaine/Choline/L-Proline is linked to the complex of BPUM_0270 [proV] + BPUM_0271 [proW] + BPUM_0272 [proX] (relation type not given)
Betaine/Choline/L-Proline is linked to the complex of BPUM_3043 [opuA]/BPUM_3717 [opuA] + BPUM_3040 [opuBD]/BPUM_3042 [opuBD] + BPUM_3041 [opuC]/BPUM_3716 [opuC] (relation type not given)
Galactose oligosaccharide/Cyclomaltodextrin/Maltodextrin is linked to the complex of BPUM_0922 [msmX] + BPUM_3615 [ganQ] + BPUM_3614 [ganP] + BPUM_3613 [cycB] (relation type not given)
Melibiose/Raffinose/Isomaltotriose is linked to the complex of BPUM_0922 [msmX] + BPUM_1751 [msmG] + BPUM_1752 [msmF] + BPUM_1753 [msmE] (relation type not given)
Mannitol/D-Sorbitol is linked to BPUM_0922 [msmX] (relation type not given)
D-Methionine is linked to the complex of BPUM_2932 [metN] + BPUM_2931 [metI] + BPUM_2930 [metQ] (relation type not given)
Sucrose/Maltose/alpha,alpha-Trehalose is linked to BPUM_0922 [msmX] (relation type not given)
Oligopeptide is linked to the complex of BPUM_1074 [oppF] + BPUM_1073 [oppD] + BPUM_1072 [oppC] + BPUM_1071 [oppB] + BPUM_1070 [oppA] (relation type not given)
Dipeptide is linked to the complex of BPUM_1187 [dppD] + BPUM_1186 [dppC] + BPUM_1185 [dppB1] + BPUM_1188 [dppE] (relation type not given)
Nickel(2+) is linked to the complex of BPUM_3066 [nikE]/BPUM_3092 [nikE] + BPUM_3067 [nikD]/BPUM_3093 [nikD] + nikC/BPUM_3094 [nikC] + BPUM_3069 [nikB]/BPUM_3095 [nikB] + BPUM_3070 [nikA]/BPUM_3096 [nikA] (relation type not given)
Cellobiose is linked to BPUM_0922 [msmX] (relation type not given)
alpha-1,5-L-Arabinobiose/alpha-1,5-L-Arabinotriose/alpha-1,5-L-Arabinotetraose is linked to BPUM_0922 [msmX] (relation type not given)
Chitobiose is linked to BPUM_0922 [msmX] (relation type not given)
Manganese is linked to the complex of BPUM_3011 [mntA] + BPUM_3012 [mntB] + BPUM_3013 [mntC] (relation type not given)
D-Glucose/D-Mannose is linked to the complex of BPUM_0922 [msmX] + BPUM_3236 [gtsC] + BPUM_3237 [gtsB] + BPUM_3238 [gtsA] (relation type not given)
Adenosine/Inosine/Uridine is linked to the complex of BPUM_1030 [bmpA]/BPUM_2823 [bmpA] + BPUM_2826 [nupC] + BPUM_2824 [nupA] + BPUM_2825 [nupB] (relation type not given)
Zinc cation is linked to the complex of BPUM_2243 [znuC] + BPUM_2242 [znuB] + BPUM_2708 [znuA] (relation type not given)
AI-2/D-Ribose/D-Xylose is linked to the complex of BPUM_3266 [rbsA] + rbsC + BPUM_3268 [rbsB] (relation type not given)
Biotin is linked to BPUM_2376 [bioY]/BPUM_2863 [bioY] (relation type not given)
Biotin is linked to the complex of BPUM_0134 [ecfT]/BPUM_3571 [ecfT]/BPUM_3677 [ecfT] + cbiO + BPUM_2376 [bioY]/BPUM_2863 [bioY] (relation type not given)

Genes:
BPUM_3002: molybdenum ABC transporter substrate-binding protein [K02020]
BPUM_3003: molybdenum ABC transporter permease [K02018]
BPUM_0272: glycine/betaine ABC transporter [K02002]
BPUM_0271: glycine/betaine ABC transporter [K02001]
BPUM_0270: glycine/betaine ABC transporter ATP-binding protein [K02000; EC 7.6.2.9]
BPUM_3041: glycine/betaine ABC transporter substrate-binding protein [K05845]
BPUM_3716: glycine/betaine ABC transporter permease [K05845]
BPUM_3040: amino acid ABC transporter permease [K05846]
BPUM_3042: choline ABC transporter permease [K05846]
BPUM_3043: glycine/betaine ABC transporter ATP-binding protein [K05847; EC 7.6.2.9]
BPUM_3717: glycine/betaine ABC transporter ATP-binding protein [K05847; EC 7.6.2.9]
BPUM_0922: sugar ABC transporter ATP-binding protein [K10112; EC 7.5.2.-]
BPUM_3613: cyclodextrin-binding protein [K15770]
BPUM_3614: sugar ABC transporter permease [K15771]
BPUM_3615: sugar ABC transporter permease [K15772]
BPUM_1753: binding protein msmE [K10117]
BPUM_1752: glycerol-3-phosphate ABC transporter permease [K10118]
BPUM_1751: maltose ABC transporter permease [K10119]
BPUM_1030: ABC transporter substrate-binding protein [K07335]
BPUM_2823: ABC superfamily ATP binding cassette transporter, binding protein [K07335]
BPUM_2825: branched-chain amino acid ABC transporter permease [K23535]
BPUM_2826: sugar ABC transporter permease [K23536]
BPUM_2824: heme ABC transporter ATP-binding protein [K23537]
BPUM_3238: ABC transporter substrate-binding protein [K17315]
BPUM_3237: sugar ABC transporter permease [K17316]
BPUM_3236: ABC transporter permease [K17317]
BPUM_3268: D-ribose transporter subunit RbsB [K10439]
rbsC (BPUM_3267): ribose ABC transporter permease [K10440]
BPUM_3266: D-ribose transporter ATP-binding protein [K10441; EC 7.5.2.7]
BPUM_3265: ribose ABC transporter [K06726; EC 5.4.99.62]
BPUM_2227: phosphate-binding protein [K02040]
BPUM_2226: phosphate ABC transporter permease [K02037]
BPUM_2225: phosphate ABC transporter permease [K02038]
pstB (BPUM_2223): phosphate ABC transporter ATP-binding protein [K02036; EC 7.3.2.1]
BPUM_2224: phosphate ABC transporter ATP-binding protein [K02036; EC 7.3.2.1]
BPUM_04360: glutamine ABC transporter substrate-binding protein [K10036]
BPUM_04355: nickel transporter [K10037]
BPUM_3490: peptide ABC transporter ATP-binding protein [K10038; EC 7.4.2.1]
BPUM_2383: amino acid ABC transporter substrate-binding protein [K10039]
BPUM_2384: glutamine ABC transporter permease [K10040]
BPUM_2385: glutamine ABC transporter permease [K10040]
BPUM_2382: polar amino acid ABC transporter ATP-binding protein [K10041; EC 7.4.2.1]
BPUM_0305: amino acid ABC transporter substrate-binding protein [K02424]
BPUM_0340: L-cystine-binding protein TcyA [K02424]
BPUM_0304: cysteine ABC transporter permease [K10009]
BPUM_0339: cysteine ABC transporter permease [K10009]
BPUM_0338: polar amino acid ABC transporter ATP-binding protein [K10010; EC 7.4.2.1]
BPUM_2343: amino acid ABC transporter substrate-binding protein [K16957]
BPUM_2344: amino acid ABC transporter permease [K16958]
BPUM_2345: ABC transporter permease [K16959]
BPUM_2342: amino acid ABC transporter ATP-binding protein [K16960; EC 7.4.2.1]
BPUM_0347: ABC transporter substrate-binding protein [K16961]
BPUM_0348: ABC transporter permease [K16962]
BPUM_0349: amino acid ABC transporter ATP-binding protein [K16963]
BPUM_2138: ABC transporter substrate-binding protein [K23059]
BPUM_2137: arginine ABC transporter permease [K17077]
BPUM_2136: peptide ABC transporter ATP-binding protein [K23060; EC 7.4.2.1]
BPUM_2930: methionine ABC transporter substrate-binding protein [K02073]
BPUM_2931: methionine ABC transporter permease [K02072]
BPUM_2932: methionine ABC transporter ATP-binding protein [K02071]
BPUM_1070: peptide ABC transporter substrate-binding protein [K15580]
BPUM_1071: peptide ABC transporter permease [K15581]
BPUM_1072: peptide ABC transporter permease [K15582]
BPUM_1073: peptide ABC transporter ATP-binding protein [K15583]
BPUM_1074: peptide ABC transporter ATP-binding protein [K10823]
BPUM_1188: cytochrome C [K16199]
BPUM_1185: peptide ABC transporter permease [K16200]
BPUM_1186: diguanylate cyclase [K16201]
BPUM_1187: peptide ABC transporter ATP-binding protein [K16202]
BPUM_3070: nickel ABC transporter substrate-binding protein [K15584]
BPUM_3096: nickel ABC transporter substrate-binding protein [K15584]
BPUM_3069: nickel transporter permease NikB [K15585]
BPUM_3095: nickel transporter permease NikB [K15585]
nikC (BPUM_3068): nickel transporter permease NikC [K15586]
BPUM_3094: peptide ABC transporter permease [K15586]
BPUM_3067: nickel import ATP-binding protein NikD [K15587; EC 7.2.2.11]
BPUM_3093: ABC transporter ATP-binding protein [K15587; EC 7.2.2.11]
BPUM_3066: nickel import ATP-binding protein NikE [K10824; EC 7.2.2.11]
BPUM_3092: peptide ABC transporter ATP-binding protein [K10824; EC 7.2.2.11]
BPUM_3013: manganese ABC transporter substrate-binding protein [K19975]
BPUM_3012: manganese ABC transporter permease [K19976]
BPUM_3011: manganese transporter [K19973; EC 7.2.2.5]
BPUM_2708: adhesin [K09815]
BPUM_2242: metal ABC transporter permease [K09816]
BPUM_2243: ABC transporter [K09817; EC 7.2.2.20]
BPUM_2376: biotin biosynthesis protein BioY [K03523]
BPUM_2863: biotin biosynthesis protein BioC [K03523]
BPUM_0134: cobalt ABC transporter permease [K16785]
BPUM_3571: cobalt transporter [K16785]
BPUM_3677: hypothetical protein [K16785]
cbiO (BPUM_0132): energy-coupling factor transporter ATPase [K16786; EC 7.-.-.-]
cbiO (BPUM_0133): cobalt transporter ATP-binding subunit [K16787; EC 7.-.-.-]
BPUM_3221: Teichoic acid translocation permease TagG [K09692]
BPUM_3220: teichoic acid ABC transporter ATP-binding protein [K09693; EC 7.5.2.4]
BPUM_0253: protein natB [K09696]
BPUM_0252: ABC transporter ATP-binding protein [K09697; EC 7.2.2.4]
BPUM_2595: bacitracin ABC transporter permease [K11632]
BPUM_2594: bacitracin ABC transporter ATP-binding protein [K11631]
BPUM_3169: cell division protein FtsX [K09811]
BPUM_3170: cell division ATP-binding protein FtsE [K09812]
BPUM_2673: macrolide ABC transporter permease [K16918]
BPUM_2675: ABC transporter ATP-binding protein [K16919]
BPUM_2676: antibiotic ABC transporter ATP-binding protein [K16921]
BPUM_2674: ABC transporter ATP-binding protein [K16920]
BPUM_0918: multidrug ABC transporter ATP-binding protein [K18889]
BPUM_0919: multidrug ABC transporter permease [K18890]
BPUM_2353: multidrug ABC transporter permease [K18104; EC 7.6.2.2]
BPUM_1816: multidrug ABC transporter ATP-binding protein [K18887]
BPUM_1817: ABC transporter [K18888]
BPUM_3516: ATP-binding protein [K16012]
BPUM_3517: ATP-binding protein [K16013]
BPUM_3091: ABC transporter [K19349]

The pathway described above: ABC transporters - Bacillus pumilus SAFR-032
KEGG pathway bpu02010
Class: Environmental Information Processing > Membrane transport
